A KEGG organism pathway
Organism: Natrialbaceae archaeon AArc-T1-2 (Prokaryotes > Archaea > Methanobacteriota > Natrarchaeobaculum)
Derived from the reference map by orthology, which does not show that the pathway is active here.

Genes
QQ977_13960: protein translocase SEC61 complex subunit gamma [K07342]
QQ977_03960: CDC48 family AAA ATPase [K13525]
QQ977_05410: CDC48 family AAA ATPase [K13525]
QQ977_00415: Hsp20/alpha crystallin family protein [K13993]
QQ977_02795: Hsp20/alpha crystallin family protein [K13993]
QQ977_06540: Hsp20/alpha crystallin family protein [K13993]
QQ977_07655: Hsp20/alpha crystallin family protein [K13993]
QQ977_11635: Hsp20/alpha crystallin family protein [K13993]
QQ977_14425: translation initiation factor IF-2 subunit alpha [K03237]

The pathway described above: Protein processing in endoplasmic reticulum - Natrialbaceae archaeon AArc-T1-2
KEGG pathway nara04141
Class: Genetic Information Processing > Folding, sorting and degradation
